Chlorocyclohexane and chlorobenzene degradation - Paucibacter sp. KCTC 42545
KEGG pathway pkt00361
Organism: Paucibacter sp. KCTC 42545 (Prokaryotes > Bacteria > Betaproteobacteria > Roseateles)
The steps and any description are KEGG's general ones. This genome's genes are matched to them by orthology.
Only part of this genome's gene assignments is listed here.
Class: Metabolism > Xenobiotics biodegradation and metabolism

## Reactions
  2,5-Dichloro-carboxymethylenebut-2-en-4-olide => 2,5-Dichloro-4-oxohex-2-enedioate. 2,5-Dichloro-carboxymethylenebut-2-en-4-olide + H2O <=> 2,5-Dichloro-4-oxohex-2-enedioate (R06835, EC 3.1.1.45). Catalysed by carboxymethylenebutenolidase: AT984_15645.
  cis-2-Chloro-4-carboxymethylenebut-2-en-1,4-olide => 2-Chloromaleylacetate. cis-2-Chloro-4-carboxymethylenebut-2-en-1,4-olide + H2O <=> 2-Chloromaleylacetate (R05511, EC 3.1.1.45). Catalysed by carboxymethylenebutenolidase: AT984_15645.
  trans-4-Carboxymethylenebut-2-en-4-olide => 2-Maleylacetate. trans-4-Carboxymethylenebut-2-en-4-olide + H2O <=> 2-Maleylacetate (R06838, EC 3.1.1.45). Catalysed by carboxymethylenebutenolidase: AT984_15645.
  cis-4-Carboxymethylenebut-2-en-4-olide => 2-Maleylacetate. cis-4-Carboxymethylenebut-2-en-4-olide + H2O <=> 2-Maleylacetate (R03893, EC 3.1.1.45). Catalysed by carboxymethylenebutenolidase: AT984_15645.
  Protoanemonin => cis-Acetylacrylate. Protoanemonin + H2O <=> cis-Acetylacrylate (R05510, EC 3.1.1.45). Catalysed by carboxymethylenebutenolidase: AT984_15645.
  2,3,5-Trichlorodienelactone => 2,3,5-Trichloromaleylacetate. 2,3,5-Trichlorodienelactone + H2O <=> 2,3,5-Trichloromaleylacetate (R09136, EC 3.1.1.45). Catalysed by carboxymethylenebutenolidase: AT984_15645.
